A KEGG organism pathway
Organism: Geotrypetes seraphini (Gaboon caecilian) (Eukaryotes > Animals > Amphibians > Gymnophiona)
Derived from the reference map by orthology, which does not show that the pathway is active here.

Genes:
DNTT (117359500): DNA nucleotidylexotransferase isoform X2 [K00977; EC 2.7.7.31]
POLL (117358719): DNA polymerase lambda isoform X1 [K03512; EC 2.7.7.7, 4.2.99.-]
POLM (117362148): DNA-directed DNA\/RNA polymerase mu isoform X1 [K03513; EC 2.7.7.7]
FEN1 (117352208): flap endonuclease-1 [K04799; EC 3.1.-.-]
117355054: flap endonuclease-1 [K04799; EC 3.1.-.-]
PRKDC (117355326): DNA-dependent protein kinase catalytic subunit isoform X1 [K06642; EC 2.7.11.1]
LIG4 (117362271): LOW QUALITY PROTEIN: DNA ligase 4 [K10777; EC 6.5.1.1]
MRE11 (117362762): double-strand break repair protein MRE11 [K10865]
RAD50 (117351693): DNA repair protein RAD50 [K10866; EC 3.6.-.-]
XRCC6 (117353436): ATP-dependent DNA helicase 2 subunit 1 [K10884]
XRCC5 (117361142): ATP-dependent DNA helicase 2 subunit 2 [K10885]
XRCC4 (117349831): DNA-repair protein XRCC4 [K10886]
DCLRE1C (117366810): DNA cross-link repair 1C protein [K10887; EC 3.1.-.-]
NHEJ1 (117361587): non-homologous end-joining factor 1 [K10980]

The pathway described above: Non-homologous end-joining - Geotrypetes seraphini (Gaboon caecilian)
KEGG pathway gsh03450
Class: Genetic Information Processing > Replication and repair

Nonhomologous end joining (NHEJ) eliminates DNA double-strand breaks (DSBs) by direct ligation. NHEJ involves binding of the KU heterodimer to double-stranded DNA ends, recruitment of DNA-PKcs (MRX complex in yeast), processing of ends, and recruitment of the DNA ligase IV (LIG4)-XRCC4 complex, which brings about ligation. A recent study shows that bacteria accomplish NHEJ using just two proteins (Ku and DNA ligase), whereas eukaryotes require many factors. NHEJ repairs DSBs at all stages of the cell cycle, bringing about the ligation of two DNA DSBs without the need for sequence homology, and so is error-prone.
